Organism: Algicella marina. Proteins placed by automatic annotation (unreviewed entries).

Sub-pathway: 3,4-dihydroxybenzoate from 3-dehydroquinate
Step 2 of 2: 3-dehydroshikimate dehydratase (EC 4.2.1.118). Genes: GO499_14575 (A0A6P1T6W4)
  3-dehydroshikimate = 3,4-dihydroxybenzoate + H2O [RHEA:24848]

Pathway: 3,4-dihydroxybenzoate biosynthesis (aromatic compound metabolism) in Algicella marina.
